Complex: Predicted complex CTXN1-G6PC3-PAQR7-SLC11A2 and others
Organism: Homo sapiens
Complex Portal accession: CPX-18566

Components:
1. SLC11A2 (Natural resistance-associated macrophage protein 2, UniProt P49281)
2. CTXN1 (Cortexin-1, UniProt P60606)
3. PAQR7 (Membrane progestin receptor alpha, UniProt Q86WK9)
4. G6PC3 (Glucose-6-phosphatase 3, UniProt Q9BUM1)
5. SLC52A2 (Solute carrier family 52, riboflavin transporter, member 2, UniProt Q9HAB3)

hu.MAP: huMAP3_12602.1
Evidence: machine learning method evidence used in automatic assertion (ECO:0008004)